Carbohydrate-active enzymes of one genome, by CAZy family (locus or protein name [GenBank protein]).
Glycoside Hydrolases (GH) in 54 proteins; GlycosylTransferases (GT) in 65 proteins; Carbohydrate Esterases (CE) in 11 proteins; Carbohydrate-Binding Modules (CBM) in 6 proteins

GH1
  QA642_05115 [WFU73445.1]
  QA642_15265 [WFU75280.1]
GH3
  QA642_24100 (NagZ) [WFU68422.1]
  QA642_05895 [WFU73591.1]
GH5
  QA642_32220 [WFU77084.1]
GH10
  QA642_08250 [WFU74037.1]
GH13
  QA642_12465 [WFU74805.1]
  QA642_10245 (TreY) [WFU74395.1]
  QA642_46205 [WFU72459.1]
  QA642_10270 [WFU74400.1]
  QA642_21280 [WFU76352.1]
  QA642_46200 [WFU72458.1]
  QA642_13700 [WFU76943.1]
  QA642_10265 (TreS) [WFU74399.1]
GH15
  QA642_10280 [WFU74402.1]
GH16
  QA642_28460 [WFU69222.1]
  QA642_28515 [WFU69233.1]
  QA642_05110 [WFU76861.1]
GH17
  QA642_21880 [WFU76461.1]
  QA642_24590 [WFU77032.1]
GH17+GT2
  QA642_24580 [WFU68510.1]
GH23
  QA642_24020 [WFU68406.1]
  QA642_20085 [WFU76129.1]
  QA642_35535 [WFU70544.1]
  QA642_37620 [WFU70937.1]
  QA642_22175 [WFU76515.1]
  QA642_10835 [WFU74505.1]
  QA642_16080 [WFU75425.1]
  QA642_21730 [WFU76432.1]
  QA642_09300 [WFU74223.1]
GH28
  QA642_40155 [WFU71346.1]
GH51
  QA642_39035 (fragment) [WFU71182.1]
GH65
  QA642_17005 [WFU75569.1]
  QA642_17025 [WFU75573.1]
GH77
  QA642_10275 (MalQ) [WFU74401.1]
GH79
  QA642_10080 [WFU74364.1]
GH102
  QA642_00985 [WFU72688.1]
GH103
  QA642_29910 [WFU69485.1]
  QA642_24250 [WFU68450.1]
  QA642_26000 [WFU68769.1]
  QA642_10680 [WFU74475.1]
  QA642_43140 [WFU71874.1]
  QA642_37305 [WFU70877.1]
  QA642_07425 [WFU73882.1]
GH127
  QA642_41820 [WFU71625.1]
GH154
  QA642_37710 [WFU70954.1]
GH176
  QA642_35260 [WFU70491.1]
GHnc
  QA642_40790 [WFU71449.1]
  QA642_09825 [WFU74314.1]
  QA642_06230 [WFU73657.1]
GT1
  QA642_32290 [WFU69936.1]
  QA642_37070 [WFU77129.1]
GT2
  QA642_31395 [WFU69766.1]
  QA642_27000 [WFU68961.1]
  QA642_28465 [WFU69223.1]
  QA642_25560 [WFU68690.1]
  QA642_06130 [WFU73638.1]
  QA642_37810 [WFU70972.1]
  QA642_06365 [WFU73683.1]
  QA642_17595 [WFU75662.1]
  QA642_18010 [WFU75743.1]
  QA642_19315 [WFU75991.1]
  QA642_06135 [WFU76866.1]
  QA642_21900 [WFU76465.1]
  QA642_37230 [WFU70862.1]
  QA642_37300 [WFU70876.1]
  QA642_37820 [WFU70974.1]
  QA642_40315 (NodC) [WFU71373.1]
GT4
  QA642_32250 [WFU69928.1]
  QA642_28520 [WFU69234.1]
  QA642_28485 [WFU69227.1]
  QA642_28470 [WFU69224.1]
  QA642_28505 [WFU69231.1]
  QA642_31465 [WFU69779.1]
  QA642_13855 (fragment) [WFU75028.1]
  QA642_17910 [WFU75725.1]
  QA642_37735 [WFU70959.1]
  QA642_17265 [WFU75607.1]
  QA642_17555 [WFU75654.1]
  QA642_23035 [WFU76666.1]
  QA642_10940 [WFU74526.1]
  QA642_12035 [WFU74730.1]
  QA642_35270 [WFU70493.1]
  QA642_13625 (fragment) [WFU74992.1]
  QA642_37815 [WFU70973.1]
GT5
  QA642_35140 (GlgA) [WFU70468.1]
  QA642_11925 (GlgA) [WFU74708.1]
GT9
  QA642_17925 (WaaF) [WFU75727.1]
GT19
  QA642_23690 (LpxB) [WFU76787.1]
GT20
  QA642_40150 [WFU71345.1]
  QA642_38550 (fragment) [WFU71104.1]
  QA642_02725 [WFU73014.1]
GT23
  QA642_40345 [WFU71378.1]
GT26
  QA642_06115 [WFU73635.1]
  QA642_37805 [WFU70971.1]
GT28
  QA642_11115 (MurG) [WFU74557.1]
GT30
  QA642_06430 [WFU73694.1]
GT32
  QA642_19370 [WFU76002.1]
  QA642_01730 [WFU72825.1]
GT35
  QA642_44735 [WFU72176.1]
  QA642_17030 [WFU75574.1]
GT39
  QA642_37485 [WFU70911.1]
GT51
  QA642_25575 (PbpC) [WFU68693.1]
  QA642_26390 [WFU68846.1]
  QA642_33570 [WFU70173.1]
  QA642_45975 (MtgA) [WFU72416.1]
  QA642_46155 [WFU72451.1]
GT112
  QA642_21780 [WFU76442.1]
GT119
  QA642_11110 (FtsW) [WFU74556.1]
GTnc
  QA642_36875 [WFU70794.1]
  QA642_19335 [WFU75995.1]
  QA642_33725 [WFU77098.1]
  QA642_17690 (PseG) [WFU75681.1]
  QA642_17950 [WFU75731.1]
CE4
  QA642_21385 [WFU77007.1]
  QA642_21380 [WFU76371.1]
  QA642_15345 (PuuE) [WFU75296.1]
  QA642_38320 [WFU71070.1]
  QA642_27180 [WFU77054.1]
  QA642_01375 [WFU72759.1]
  QA642_12190 [WFU74756.1]
  QA642_40310 (NodB) [WFU71372.1]
CE8
  QA642_40160 [WFU71347.1]
CE9
  QA642_12140 (NagA) [WFU74747.1]
CE11
  QA642_11150 (LpxC) [WFU74564.1]
CBM48+GH13
  QA642_10260 (GlgB) [WFU74398.1]
  QA642_10255 (GlgX) [WFU74397.1]
  QA642_17035 (GlgX) [WFU75575.1]
  QA642_10250 (TreZ) [WFU74396.1]
CBM50
  QA642_02555 [WFU72981.1]
CBM50+CBM50
  QA642_24155 [WFU68433.1]

Together, these records describe Bradyrhizobium sp. CB2312.